Valine, leucine and isoleucine biosynthesis in Drosophila yakuba
Subsystem of Path2Models BMID000000140701, a genome-scale metabolic model of Drosophila yakuba. It holds 7 reactions and 2 genes.
The model assigns no subsystems; reactions are grouped by the KEGG pathway of their KEGG reaction, so a group may be only a fragment of its pathway. Arrows are two-way because the pipeline did not curate directions.

- NH4(+) + 2-oxobutanoate ⇌ L-threonine zwitterion in the intracellular. L-threonine ammonia-lyase (2-oxobutanoate-forming) (EC 4.3.1.19), encoded by LOC6536346 [Dyak_GE25945].
- H(+) + NADH(2-) + NH4(+) + 4-methyl-2-oxopentanoate ⇌ L-leucine zwitterion + H2O + NAD(+) in the intracellular. L-leucine:NAD+ oxidoreductase (deaminating) (EC 1.4.1.9), encoded by Bcat [Dyak_GE17074].
- 4-methyl-2-oxopentanoate + L-glutamate ⇌ L-leucine zwitterion + 2-oxoglutarate in the intracellular. L-Leucine:2-oxoglutarate aminotransferase (EC 2.6.1.42, 2.6.1.6, 2.6.1.67), encoded by Bcat [Dyak_GE17074].
- 3-methyl-2-oxobutanoate + L-glutamate ⇌ L-valine zwitterion + 2-oxoglutarate in the intracellular. L-Valine:2-oxoglutarate aminotransferase (EC 2.6.1.42, 2.6.1.6), encoded by Bcat [Dyak_GE17074].
- 2-oxoglutarate + L-isoleucine zwitterion ⇌ (S)-3-methyl-2-oxovalerate + L-glutamate in the intracellular. L-Isoleucine:2-oxoglutarate aminotransferase (EC 2.6.1.42, 2.6.1.67), encoded by Bcat [Dyak_GE17074].
- 3-methyl-2-oxobutanoate + L-alanine zwitterion ⇌ L-valine zwitterion + pyruvate in the intracellular. L-Valine:pyruvate aminotransferase (EC 2.6.1.66), encoded by Bcat [Dyak_GE17074].
- H(+) + NADH(2-) + NH4(+) + 3-methyl-2-oxobutanoate ⇌ L-valine zwitterion + H2O + NAD(+) in the intracellular. L-Valine:NAD+ oxidoreductase(deaminating) (EC 1.4.1.23, 1.4.1.9), encoded by Bcat [Dyak_GE17074].